L-histidine degradation into L-glutamate in Burkholderia diffusa

Class: Amino-acid degradation. Proteins placed by automatic annotation (unreviewed entries).

Sub-pathway: N-formimidoyl-L-glutamate from L-histidine
Step 1 of 3: histidine ammonia-lyase (EC 4.3.1.3). Genes: hutH (BDI24065_03787, A0A6P2MK09)
  L-histidine = trans-urocanate + NH4(+) [RHEA:21232]
Step 2 of 3: urocanate hydratase (EC 4.2.1.49). Genes: hutU (BDI24065_03789, A0A6P2MK38)
  4-imidazolone-5-propanoate = trans-urocanate + H2O [RHEA:13101]
Step 3 of 3: imidazolonepropionase (EC 3.5.2.7). Genes: hutI (BDI24065_03791, A0A6P2MKP2)
  4-imidazolone-5-propanoate + H2O = N-formimidoyl-L-glutamate [RHEA:23660]
